Pathway: Spliceosome - Lytechinus pictus (painted urchin)
KEGG pathway lpic03040
Organism: Lytechinus pictus (painted urchin) (Eukaryotes > Animals > other Deuterostomes > Echinoderms)
Derived from the reference map by orthology, which does not show that the pathway is active here.
Class: Genetic Information Processing > Transcription

## Genes
- 129255140: U1 spliceosomal RNA [K14276]
- 129255141: U1 spliceosomal RNA [K14276]
- 129255142: U1 spliceosomal RNA [K14276]
- 129255143: U1 spliceosomal RNA [K14276]
- 129255144: U1 spliceosomal RNA [K14276]
- 129255146: U1 spliceosomal RNA [K14276]
- 129255147: U1 spliceosomal RNA [K14276]
- 129255148: U1 spliceosomal RNA [K14276]
- 129255149: U1 spliceosomal RNA [K14276]
- 129255150: U1 spliceosomal RNA [K14276]
- 129255151: U1 spliceosomal RNA [K14276]
- 129255152: U1 spliceosomal RNA [K14276]
- 129255153: U1 spliceosomal RNA [K14276]
- 129255154: U1 spliceosomal RNA [K14276]
- 129255155: U1 spliceosomal RNA [K14276]
- 129255156: U1 spliceosomal RNA [K14276]
- 129255157: U1 spliceosomal RNA [K14276]
- 129255158: U1 spliceosomal RNA [K14276]
- 129255159: U1 spliceosomal RNA [K14276]
- 129255160: U1 spliceosomal RNA [K14276]
- 129255162: U1 spliceosomal RNA [K14276]
- 129255163: U1 spliceosomal RNA [K14276]
- 129255164: U1 spliceosomal RNA [K14276]
- 129255165: U1 spliceosomal RNA [K14276]
- 129255166: U1 spliceosomal RNA [K14276]
- 129255167: U1 spliceosomal RNA [K14276]
- 129255168: U1 spliceosomal RNA [K14276]
- 129255169: U1 spliceosomal RNA [K14276]
- 129255172: U1 spliceosomal RNA [K14276]
- 129255173: U1 spliceosomal RNA [K14276]
- 129255174: U1 spliceosomal RNA [K14276]
- 129255175: U1 spliceosomal RNA [K14276]
- 129255187: U1 spliceosomal RNA [K14276]
- 129259749: U1 spliceosomal RNA [K14276]
- 129273709: U1 spliceosomal RNA [K14276]
- 129276946: U1 spliceosomal RNA [K14276]
- 129276958: U1 spliceosomal RNA [K14276]
- 129276964: U1 spliceosomal RNA [K14276]
- 129278427: U1 spliceosomal RNA [K14276]
- 129279719: U1 spliceosomal RNA [K14276]
- 129259761: U2 spliceosomal RNA [K14277]
- 129266067: U2 spliceosomal RNA [K14277]
- 129266073: U2 spliceosomal RNA [K14277]
- 129267469: U2 spliceosomal RNA [K14277]
- 129267470: U2 spliceosomal RNA [K14277]
- 129267471: U2 spliceosomal RNA [K14277]
- 129267472: U2 spliceosomal RNA [K14277]
- 129267473: U2 spliceosomal RNA [K14277]
- 129267474: U2 spliceosomal RNA [K14277]
- 129267475: U2 spliceosomal RNA [K14277]
- 129267476: U2 spliceosomal RNA [K14277]
- 129267477: U2 spliceosomal RNA [K14277]
- 129267478: U2 spliceosomal RNA [K14277]
- 129267479: U2 spliceosomal RNA [K14277]
- 129267481: U2 spliceosomal RNA [K14277]
- 129267482: U2 spliceosomal RNA [K14277]
- 129267483: U2 spliceosomal RNA [K14277]
- 129267484: U2 spliceosomal RNA [K14277]
- 129267485: U2 spliceosomal RNA [K14277]
- 129267486: U2 spliceosomal RNA [K14277]
- 129267487: U2 spliceosomal RNA [K14277]
- 129267488: U2 spliceosomal RNA [K14277]
- 129267489: U2 spliceosomal RNA [K14277]
- 129267490: U2 spliceosomal RNA [K14277]
- 129267491: U2 spliceosomal RNA [K14277]
- 129267492: U2 spliceosomal RNA [K14277]
- 129267493: U2 spliceosomal RNA [K14277]
- 129267494: U2 spliceosomal RNA [K14277]
- 129267497: U2 spliceosomal RNA [K14277]
- 129267498: U2 spliceosomal RNA [K14277]
- 129267499: U2 spliceosomal RNA [K14277]
- 129267500: U2 spliceosomal RNA [K14277]
- 129267501: U2 spliceosomal RNA [K14277]
- 129267502: U2 spliceosomal RNA [K14277]
- 129267504: U2 spliceosomal RNA [K14277]
- 129267511: U2 spliceosomal RNA [K14277]
- 129283427: U2 spliceosomal RNA [K14277]
- 129283436: U2 spliceosomal RNA [K14277]
- 129267509: U4 spliceosomal RNA [K14278]
- 129267510: U4 spliceosomal RNA [K14278]
- 129276947: U4 spliceosomal RNA [K14278]
- 129276948: U4 spliceosomal RNA [K14278]
- 129276949: U4 spliceosomal RNA [K14278]
- 129276950: U4 spliceosomal RNA [K14278]
- 129276951: U4 spliceosomal RNA [K14278]
- 129276952: U4 spliceosomal RNA [K14278]
- 129276954: U4 spliceosomal RNA [K14278]
- 129276955: U4 spliceosomal RNA [K14278]
- 129276956: U4 spliceosomal RNA [K14278]
- 129276957: U4 spliceosomal RNA [K14278]
- 129276959: U4 spliceosomal RNA [K14278]
- 129276960: U4 spliceosomal RNA [K14278]
- 129276961: U4 spliceosomal RNA [K14278]
- 129276962: U4 spliceosomal RNA [K14278]
- 129276965: U4 spliceosomal RNA [K14278]
- 129276966: U4 spliceosomal RNA [K14278]
- 129255178: U5 spliceosomal RNA [K14279]
- 129255179: U5 spliceosomal RNA [K14279]
- 129258071: U5 spliceosomal RNA [K14279]
- 129258073: U5 spliceosomal RNA [K14279]
- 129259750: U5 spliceosomal RNA [K14279]
- 129259751: U5 spliceosomal RNA [K14279]
- 129259752: U5 spliceosomal RNA [K14279]
- 129259753: U5 spliceosomal RNA [K14279]
- 129259754: U5 spliceosomal RNA [K14279]
- 129259756: U5 spliceosomal RNA [K14279]
- 129259757: U5 spliceosomal RNA [K14279]
- 129266076: U5 spliceosomal RNA [K14279]
- 129267972: U5 spliceosomal RNA [K14279]
- 129267979: U5 spliceosomal RNA [K14279]
- 129267987: U5 spliceosomal RNA [K14279]
- 129267993: U5 spliceosomal RNA [K14279]
- 129268001: U5 spliceosomal RNA [K14279]
- 129275299: U5 spliceosomal RNA [K14279]
- 129275300: U5 spliceosomal RNA [K14279]
- 129275301: U5 spliceosomal RNA [K14279]
- 129275302: U5 spliceosomal RNA [K14279]
- 129275303: U5 spliceosomal RNA [K14279]
- 129275304: U5 spliceosomal RNA [K14279]
- 129275305: U5 spliceosomal RNA [K14279]
- 129275306: U5 spliceosomal RNA [K14279]
- 129275307: U5 spliceosomal RNA [K14279]
- 129275308: U5 spliceosomal RNA [K14279]
- 129275309: U5 spliceosomal RNA [K14279]
- 129275310: U5 spliceosomal RNA [K14279]
- 129275311: U5 spliceosomal RNA [K14279]
- 129275312: U5 spliceosomal RNA [K14279]
- 129275313: U5 spliceosomal RNA [K14279]
- 129275314: U5 spliceosomal RNA [K14279]
- 129275315: U5 spliceosomal RNA [K14279]
- 129275316: U5 spliceosomal RNA [K14279]
- 129275317: U5 spliceosomal RNA [K14279]
- 129275319: U5 spliceosomal RNA [K14279]
- 129275320: U5 spliceosomal RNA [K14279]
- 129275321: U5 spliceosomal RNA [K14279]
- 129275322: U5 spliceosomal RNA [K14279]
- 129275323: U5 spliceosomal RNA [K14279]
- 129275324: U5 spliceosomal RNA [K14279]
- 129275325: U5 spliceosomal RNA [K14279]
- 129275326: U5 spliceosomal RNA [K14279]
- 129275327: U5 spliceosomal RNA [K14279]
- 129275328: U5 spliceosomal RNA [K14279]
- 129275330: U5 spliceosomal RNA [K14279]
- 129275331: U5 spliceosomal RNA [K14279]
- 129275332: U5 spliceosomal RNA [K14279]
- 129275333: U5 spliceosomal RNA [K14279]
- 129275334: U5 spliceosomal RNA [K14279]
- 129275335: U5 spliceosomal RNA [K14279]
- 129275336: U5 spliceosomal RNA [K14279]
- 129275337: U5 spliceosomal RNA [K14279]
- 129275338: U5 spliceosomal RNA [K14279]
- 129275339: U5 spliceosomal RNA [K14279]
- 129275344: U5 spliceosomal RNA [K14279]
- 129279729: U5 spliceosomal RNA [K14279]
- 129279730: U5 spliceosomal RNA [K14279]
- 129255180: U6 spliceosomal RNA [K14280]
- 129255181: U6 spliceosomal RNA [K14280]
- 129255182: U6 spliceosomal RNA [K14280]
- 129255183: U6 spliceosomal RNA [K14280]
- 129255184: U6 spliceosomal RNA [K14280]
- 129258074: U6 spliceosomal RNA [K14280]
- 129264006: U6 spliceosomal RNA [K14280]
- 129264017: U6 spliceosomal RNA [K14280]
- 129264019: U6 spliceosomal RNA [K14280]
- 129264021: U6 spliceosomal RNA [K14280]
- 129266068: U6 spliceosomal RNA [K14280]
- 129266069: U6 spliceosomal RNA [K14280]
- 129275340: U6 spliceosomal RNA [K14280]
- 129279720: U6 spliceosomal RNA [K14280]
- 129282314: U6 spliceosomal RNA [K14280]
- 129282315: U6 spliceosomal RNA [K14280]
- 129283429: U6 spliceosomal RNA [K14280]
- 129283430: U6 spliceosomal RNA [K14280]
- 129283431: U6 spliceosomal RNA [K14280]
- 129261655: LOW QUALITY PROTEIN: splicing factor 1-like [K13095]
- 129266837: splicing factor U2AF 35 kDa subunit-like isoform X1 [K12836]
- 129269693: splicing factor U2AF 65 kDa subunit-like [K12837]
- 129281359: probable ATP-dependent RNA helicase DDX46 [K12811; EC 5.6.2.7]
- 129278089: spliceosome RNA helicase Ddx39b [K12812; EC 5.6.2.7]
- 129273384: U5 small nuclear ribonucleoprotein 200 kDa helicase-like [K12854; EC 5.6.2.6]
- 129274236: 116 kDa U5 small nuclear ribonucleoprotein component-like [K12852]
- 129277423: pre-mRNA-splicing factor ATP-dependent RNA helicase DHX16-like [K12813; EC 5.6.2.6]
- 129257461: G-patch domain and KOW motifs-containing protein-like [K13101]
- 129266727: pre-mRNA-splicing factor CWC25 homolog [K28450]
- 129282534: splicing factor YJU2-like [K28527]
- 129258997: LOW QUALITY PROTEIN: pre-mRNA-processing factor 17-like [K12816]
- 129259002: pre-mRNA-processing factor 17-like [K12816]
- 129257576: pre-mRNA-splicing factor 18-like [K12817]
- 129273702: LOW QUALITY PROTEIN: pre-mRNA-splicing factor SLU7-like [K12819]
- 129275103: ATP-dependent RNA helicase DHX8-like [K12818; EC 5.6.2.6]
- 129275105: ATP-dependent RNA helicase DHX8-like [K12818; EC 5.6.2.6]
- 129273336: putative pre-mRNA-splicing factor ATP-dependent RNA helicase PRP1 [K12820; EC 5.6.2.6]
- 129253845: small nuclear ribonucleoprotein-associated protein B'-like [K11086]
- 129253829: small nuclear ribonucleoprotein Sm D1-like [K11087]
- 129264705: small nuclear ribonucleoprotein Sm D2 [K11096]
- 129254903: small nuclear ribonucleoprotein Sm D3-like [K11088]
- 129283420: small nuclear ribonucleoprotein E-like [K11097]
- 129273544: small nuclear ribonucleoprotein G-like [K11099]
- 129263757: U1 small nuclear ribonucleoprotein A-like [K11091]
- 129263763: U1 small nuclear ribonucleoprotein A-like [K11091]
- 129275161: pre-mRNA-processing factor 40 homolog B-like [K12821]
- 129264996: RNA-binding protein 25-like isoform X1 [K12822]
- 129269487: uncharacterized protein LOC129269487 isoform X1 [K12823; EC 5.6.2.7]
- 129272626: transcription elongation regulator 1-like [K12824]
- 129270949: U2 small nuclear ribonucleoprotein A'-like [K11092]
- 129263689: splicing factor 3A subunit 1-like [K12825]
- 129263910: splicing factor 3A subunit 2-like [K12826]
- 129258627: splicing factor 3A subunit 3-like [K12827]
- 129274223: splicing factor 3B subunit 1 [K12828]
- 129275183: splicing factor 3B subunit 1-like [K12828]
- 129264390: bromodomain-containing protein 4-like isoform X1 [K12829]
- 129253817: LOW QUALITY PROTEIN: splicing factor 3B subunit 3-like [K12830]
- 129253819: LOW QUALITY PROTEIN: splicing factor 3B subunit 3-like [K12830]
- 129256808: splicing factor 3B subunit 6-like [K12833]
- 129269039: PHD finger-like domain-containing protein 5A [K12834]
- 129274333: ATP-dependent RNA helicase DDX42-like [K12835; EC 5.6.2.7]
- 129273464: poly(U)-binding-splicing factor PUF60-like isoform X1 [K12838]
- 129255456: survival of motor neuron-related-splicing factor 30-like [K12839]
- 129270696: calcium homeostasis endoplasmic reticulum protein-like isoform X1 [K12841]
- 129279301: U2 snRNP-associated SURP motif-containing protein-like [K12842]
- 129278331: U6 snRNA-associated Sm-like protein LSm2 [K12621]
- 129257577: U6 snRNA-associated Sm-like protein LSm3 [K12622]
- 129271134: U6 snRNA-associated Sm-like protein LSm4 [K12623]
- 129271638: U6 snRNA-associated Sm-like protein LSm4 [K12623]
- 129260167: U6 snRNA-associated Sm-like protein LSm5 [K12624]
- 129262417: U6 snRNA-associated Sm-like protein LSm6 [K12625]
- 129256861: U6 snRNA-associated Sm-like protein LSm7 [K12626]
- 129256780: U4/U6 small nuclear ribonucleoprotein Prp3-like [K12843]
- 129277868: U4/U6 small nuclear ribonucleoprotein Prp4-like [K12662]
- 129277869: LOW QUALITY PROTEIN: U4/U6 small nuclear ribonucleoprotein Prp4-like [K12662]
- 129276404: peptidyl-prolyl cis-trans isomerase H-like [K09567; EC 5.2.1.8]
- 129276405: peptidyl-prolyl cis-trans isomerase H-like [K09567; EC 5.2.1.8]
- 129269262: U4/U6 small nuclear ribonucleoprotein Prp31-like [K12844]
- 129269324: NHP2-like protein 1 [K12845]
- 129256854: pre-mRNA-processing factor 6-like [K12855]
- 129254356: pre-mRNA-processing-splicing factor 8 [K12856]
- 129268828: thioredoxin-like protein 4A [K12859]
- 129268831: thioredoxin-like protein 4A [K12859]
- 129273277: U4/U6.U5 small nuclear ribonucleoprotein 27 kDa protein-like [K12846]
- 129273504: U4/U6.U5 small nuclear ribonucleoprotein 27 kDa protein-like isoform X1 [K12846]
- 129281490: LOW QUALITY PROTEIN: U4/U6.U5 tri-snRNP-associated protein 2-like [K12847]
- 129282099: U4/U6.U5 tri-snRNP-associated protein 2-like [K12847]
- 129264372: U4/U6.U5 tri-snRNP-associated protein 1-like [K11984]
- 129261042: LOW QUALITY PROTEIN: zinc finger matrin-type protein 2-like [K12848]
- 129271960: pre-mRNA-splicing factor 38A-like [K12849]
- 129278007: pre-mRNA-splicing factor 38B-like isoform X1 [K12850]
- 129254405: pre-mRNA-processing factor 19-like [K10599; EC 2.3.2.27]
- 129254139: pre-mRNA-splicing factor SPF27-like [K12861]
- 129271285: pre-mRNA-splicing factor SPF27-like [K12861]
- 129261918: pleiotropic regulator 1-like [K12862]
- 129254275: beta-catenin-like protein 1 [K12864]
- 129257692: heat shock cognate 71 kDa protein [K03283]
- 129257709: heat shock cognate 71 kDa protein-like [K03283]
- 129266649: heat shock 70 kDa protein IV-like [K03283]
- 129270976: heat shock 70 kDa protein IV-like [K03283]
- 129277891: heat shock 70 kDa protein IV [K03283]
- 129277892: heat shock 70 kDa protein IV-like [K03283]
- 129257801: polyglutamine-binding protein 1-like [K12865]
- 129257804: polyglutamine-binding protein 1-like [K12865]
- 129269305: LOW QUALITY PROTEIN: WW domain-binding protein 11-like [K12866]
- 129269306: LOW QUALITY PROTEIN: WW domain-binding protein 11-like [K12866]
- 129264615: SNW domain-containing protein 1-like [K06063]
- 129278144: pre-mRNA-splicing factor SYF1-like [K12867]
- 129259137: pre-mRNA-splicing factor SYF2-like [K12868]
- 129259139: pre-mRNA-splicing factor SYF2-like [K12868]
- 129264378: LOW QUALITY PROTEIN: crooked neck-like protein 1 [K12869]
- 129257239: pre-mRNA-splicing factor ISY1 homolog [K12870]
- 129257149: peptidyl-prolyl cis-trans isomerase-like 1 [K12733; EC 5.2.1.8]
- 129280941: peptidyl-prolyl cis-trans isomerase E-like [K09564; EC 5.2.1.8]
- 129282121: pre-mRNA-splicing factor RBM22-like [K12872]
- 129282256: pre-mRNA-splicing factor RBM22-like [K12872]
- 129269012: protein BUD31 homolog [K12873]
- 129264902: RNA helicase aquarius-like [K12874]
- 129266186: BUD13 homolog [K13106]
- 129266987: BUD13 homolog [K13106]
- 129278869: RNA-binding motif protein, X-linked 2-like [K13107]
- 129278870: RNA-binding motif protein, X-linked 2-like [K13107]
- 129259040: smad nuclear-interacting protein 1-like [K13108]
- 129264382: eukaryotic initiation factor 4A-III [K13025; EC 5.6.2.7]
- 129262244: RNA-binding protein 8A-like [K12876]
- 129259192: protein mago nashi homolog [K12877]
- 129280602: THO complex subunit 1-like isoform X1 [K12878]
- 129261224: THO complex subunit 2-like [K12879]
- 129273065: THO complex subunit 3-like [K12880]
- 129269433: THO complex subunit 4-like [K12881]
- 129254623: THO complex subunit 5 homolog A-like [K13174]
- 129254661: THO complex subunit 6 homolog [K13175]
- 129254665: THO complex subunit 6 homolog [K13175]
- 129257160: THO complex subunit 7 homolog [K13176]
- 129262153: nuclear cap-binding protein subunit 1-like [K12882]
- 129279316: nuclear cap-binding protein subunit 2-like [K12883]
- 129279332: nuclear cap-binding protein subunit 2-like [K12883]
- 129256746: heterogeneous nuclear ribonucleoproteins A2/B1-like [K12741]
- 129256680: heterogeneous nuclear ribonucleoprotein K-like [K12886]
- 129262385: heterogeneous nuclear ribonucleoprotein K-like isoform X1 [K12886]
- 129266238: heterogeneous nuclear ribonucleoprotein K-like [K12886]
- 129254755: serine/arginine-rich splicing factor 1B-like [K12890]
- 129269105: serine/arginine-rich splicing factor 2-like isoform X1 [K12891]
- 129269106: serine/arginine-rich splicing factor 2-like isoform X1 [K12891]
- 129264706: serine-arginine protein 55-like isoform X1 [K12893]
- 129257807: serine/arginine-rich splicing factor 3-like [K12896]
- 129257809: serine/arginine-rich splicing factor 3-like isoform X1 [K12896]
- 129257810: RNA-binding protein 1-like isoform X1 [K12896]
- 129257985: serine/arginine-rich splicing factor 7-like [K12896]
- 129257987: serine/arginine-rich splicing factor 7-like isoform X1 [K12896]
- 129275162: transformer-2 protein homolog alpha-like isoform X1 [K12897]
- 129273508: serine/arginine-rich splicing factor 10-like [K12900]
